Organism: Eragrostis curvula

Inferred computationally, by protein orthology, from the curated rice pathway; names of forms and residue numbers follow that pathway's proteins.

Steps in order:

(1) Glucosamine--fructose-6-phosphate aminotransferase (isomerizing)
Equation: Fru(6)P + L-Gln -> L-Glu + GlcN6P
Compartment: cytosol
Catalysed by: EJB05_51875, L-glutamine:D-fructose-6-phosphate transaminase (isomerizing) activity (EC 2.6.1.16)
Where:
  Fru(6)P = beta-D-fructofuranose 6-phosphate(2-)
  L-Gln = L-glutamine zwitterion
  L-Glu = L-glutamate(1-)
  GlcN6P = alpha-D-glucosamine 6-phosphate(1-)
Leads to: step 2

(2) Glucosamine-phosphate N-acetyltransferase
Equation: Ac-CoA + GlcN6P -> CoA-SH + AcGlcN6P
Compartment: cytosol
Catalysed by: Homologues of glucosamine 6-phosphate N-acetyltransferase (LOC_Os02g48650.1), glucosamine 6-phosphate N-acetyltransferase activity (EC 2.3.1.4)
Where:
  Ac-CoA = acetyl-CoA(4-)
  CoA-SH = coenzyme A(4-)
  AcGlcN6P = N-acetyl-D-glucosamine 6-phosphate(2-)
  Homologues of glucosamine 6-phosphate N-acetyltransferase (LOC_Os02g48650.1) = any of EJB05_50615, EJB05_19781

Genes (3): EJB05_19781, EJB05_50615, EJB05_51875

Pathway: UDP-N-acetylgalactosamine biosynthesis
Plant Reactome R-ECU-1119386; GO: UDP-N-acetylgalactosamine biosynthetic process (GO:0019277)

Parent pathway: Secondary metabolism